# Coenzyme metabolism > NAD/NADP biosynthesis > de-novo pathway > quinolinate phosphoribosyl transferase

Organism: Cyanidioschyzon merolae
Source: MapMan bin assignment (Mercator4 X4, Ensembl Plants 39)

Genes assigned to this bin (1):
- CYME_CMO013C (probable nicotinate-nucleotide pyrophosphorylase)

Identifier: 7.9.1.3
Parent bin: Coenzyme metabolism > NAD/NADP biosynthesis > de-novo pathway
